Organism: Homo sapiens

Predicted complexes listed under this subunit:
1. APOC2, [this subunit], RNPEPL1 [hu.MAP3]
2. METAP1D, LRRC56, [this subunit] [hu.MAP2]
3. APOC2, PHOSPHO1, [this subunit], RNPEPL1 [hu.MAP3]

Subunit: XAGE3